L-arginine biosynthesis in Chryseobacterium populi

Class: Amino-acid biosynthesis. Proteins placed by automatic annotation (unreviewed entries).

Sub-pathway: N(2)-acetyl-L-ornithine from L-glutamate
Step 2 of 4: acetylglutamate kinase (EC 2.7.2.8). Genes: argB (PMI13_03611, J2K5U8)
  N-acetyl-L-glutamate + ATP = N-acetyl-L-glutamyl 5-phosphate + ADP [RHEA:14629]
Step 3 of 4: N-acetyl-gamma-glutamyl-phosphate reductase (EC 1.2.1.38). Genes: argC (PMI13_03614, J3CCC4)
  N-acetyl-L-glutamate 5-semialdehyde + phosphate + NADP(+) = N-acetyl-L-glutamyl 5-phosphate + NADPH + H(+) [RHEA:21588]

Sub-pathway: carbamoyl phosphate from bicarbonate
Step 1 of 1: carbamoyl-phosphate synthase (glutamine-hydrolyzing) (EC 6.3.5.5). Genes: carA (PMI13_03606, J2K5U5)
  hydrogencarbonate + L-glutamine + 2 ATP + H2O = carbamoyl phosphate + L-glutamate + 2 ADP + phosphate + 2 H(+) [RHEA:18633]
  L-glutamine + H2O = L-glutamate + NH4(+) [RHEA:15889]
Step 1 of 1: carbamoyl-phosphate synthase (glutamine-hydrolyzing) (EC 6.3.5.5); carbamoyl-phosphate synthase (ammonia) (EC 6.3.4.16). Genes: carB (PMI13_03604, J3CCB9)
  hydrogencarbonate + L-glutamine + 2 ATP + H2O = carbamoyl phosphate + L-glutamate + 2 ADP + phosphate + 2 H(+) [RHEA:18633]
  hydrogencarbonate + NH4(+) + 2 ATP = carbamoyl phosphate + 2 ADP + phosphate + 2 H(+) [RHEA:18029]

Sub-pathway: L-arginine from L-ornithine and carbamoyl phosphate
Step 3 of 3: argininosuccinate lyase (EC 4.3.2.1). Genes: argH (PMI13_03609, J3CCC2)
  2-(N(omega)-L-arginino)succinate = fumarate + L-arginine [RHEA:24020]

Not placed at a step:
Member: N-succinylornithine carbamoyltransferase (EC 2.1.3.11). Genes: argF' (PMI13_03612, J3CC33)
  N(2)-succinyl-L-ornithine + carbamoyl phosphate = N(2)-succinyl-L-citrulline + phosphate + H(+) [RHEA:25884]
Other members. Genes: PMI13_03615 (J2SSR0)
